Lipopolysaccharide Biosynthesis / Recycling in Neisseria zoodegmatis DSM 21643
Subsystem of EMBL GEMs Neisseria zoodegmatis DSM 21643, a genome-scale metabolic model of Neisseria zoodegmatis DSM 21643. It holds 39 reactions and 25 genes.
The model file names no subsystems; reactions are grouped by the subsystem or pathway that their identifiers have in BiGG, VMH, KEGG or MetaCyc, so a group may be only a fragment of its pathway.

1. 3-deoxy -D-manno-octulosonic -acid 8-phosphate synthase, EC 2.5.1.55
   D-Arabinose 5-phosphate + H2O + Phosphoenolpyruvate -> 3-Deoxy-D-manno-octulosonate 8-phosphate + Phosphate  (cytosol)
   Genes: WP_085363902.1

2. 3-deoxy-manno-octulosonate-8-phosphatase, EC 3.1.3.45
   H2O + 3-Deoxy-D-manno-octulosonate 8-phosphate -> 3-Deoxy-D-manno-2-octulosonate + Phosphate  (cytosol)
   Genes: WP_085363345.1

3. 3-deoxy-manno-octulosonate cytidylyltransferase, EC 2.7.7.38
   CTP + 3-Deoxy-D-manno-2-octulosonate -> CMP-3-deoxy-D-manno-octulosonate + Diphosphate  (cytosol)
   Genes: WP_085362833.1

4. 3-deoxy-D-manno-octulosonic acid transferase, EC 2.4.99.12
   CMP-3-deoxy-D-manno-octulosonate + 2,3,2'3'-Tetrakis(beta-hydroxymyristoyl)-D-glucosaminyl-1,6-beta-D-glucosamine 1,4'-bisphosphate -> CMP + H+ + KDO-lipid IV(A)  (cytosol)
   Genes: WP_085364315.1

5. 3-deoxy-D-manno-octulosonic acid transferase, EC 2.4.99.13
   CMP-3-deoxy-D-manno-octulosonate + KDO-lipid IV(A) -> CMP + H+ + KDO(2)-lipid IV(A)  (cytosol)
   Genes: WP_085364315.1

6. Endotoxin Synthesis (lauroyl transferase), EC 2.3.1.241
   Dodecanoyl-ACP (n-C12:0ACP) + KDO(2)-lipid IV(A) -> Acyl carrier protein + KDO(2)-lipid IV(A) with laurate  (cytosol)
   Genes: WP_085363959.1

7. UDP-N-acetylglucosamine acyltransferase, EC 2.3.1.129
   (R)-3-Hydroxytetradecanoyl-[acyl-carrier protein] + UDP-N-acetyl-D-glucosamine <-> Acyl carrier protein + UDP-3-O-(3-hydroxytetradecanoyl)-N-acetylglucosamine  (cytosol)
   Genes: WP_085363708.1 or (WP_054599558.1 and WP_085363708.1)

8. UDP-3-O-acetylglucosamine deacetylase, EC 3.5.1.108
   H2O + UDP-3-O-(3-hydroxytetradecanoyl)-N-acetylglucosamine -> Acetate + UDP-3-O-(3-hydroxytetradecanoyl)-D-glucosamine  (cytosol)
   Genes: WP_085364352.1

9. UDP-3-O-(3-hydroxymyristoyl)glucosamine acyltransferase, EC 2.3.1.191
   (R)-3-Hydroxytetradecanoyl-[acyl-carrier protein] + UDP-3-O-(3-hydroxytetradecanoyl)-D-glucosamine -> Acyl carrier protein + H+ + UDP-2,3-bis(3-hydroxytetradecanoyl)glucosamine  (cytosol)
   Genes: WP_085363710.1

10. Lipid A disaccaride synthase, EC 2.4.1.182
   2,3-Bis(3-hydroxytetradecanoyl)-beta-D-glucosaminyl 1-phosphate + UDP-2,3-bis(3-hydroxytetradecanoyl)glucosamine -> H+ + Lipid A Disaccharide + UDP  (cytosol)
   Genes: WP_085363707.1

11. Tetraacyldisaccharide 4'kinase, EC 2.7.1.130
   ATP + Lipid A Disaccharide -> ADP + H+ + 2,3,2'3'-Tetrakis(beta-hydroxymyristoyl)-D-glucosaminyl-1,6-beta-D-glucosamine 1,4'-bisphosphate  (cytosol)
   Genes: WP_085362836.1

12. UDP-sugar hydrolase, EC 3.6.1.54
   H2O + UDP-2,3-bis(3-hydroxytetradecanoyl)glucosamine -> 2 H+ + 2,3-Bis(3-hydroxytetradecanoyl)-beta-D-glucosaminyl 1-phosphate + UMP  (cytosol)
   Genes: WP_085362577.1 or WP_085364424.1

13. Endotoxin Synthesis (myristoyl transferase), EC 2.3.1.243
   KDO(2)-lipid IV(A) with laurate + Myristoyl-ACP (n-C14:0ACP) -> Acyl carrier protein + KDO(2)-lipid (A)  (cytosol)

14. Heptosyltransferase I (LPS core synthesis), EC 2.4
   ADP-L-glycero-D-manno-heptose + KDO(2)-lipid (A) -> ADP + H+ + Heptosyl-kdo2-lipidA  (cytosol)
   Genes: WP_085364479.1

15. Heptosyltransferase II (LPS core synthesis), EC 2
   ADP-L-glycero-D-manno-heptose + Heptosyl-kdo2-lipidA -> ADP + H+ + Heptosyl-heptosyl-kdo2-lipidA  (cytosol)
   Genes: WP_085364012.1

16. Glucosyltransferase (LPS core synthesis) (glucosyl-(1->4Hep1)-heptosyl-(1->3)-heptosyl-(1->5)-kdo2-lipidA)
   Heptosyl-heptosyl-kdo2-lipidA + UDPglucose -> H+ + UDP + Glucosyl-heptosyl-heptosyl-kdo2-lipidA  (cytosol)
   Genes: WP_085362955.1

17. Heptosyltransferase (LPS core synthesis) (heptosyl-(1->3Hep2)-glucosyl-(1->4Hep1)-heptosyl-(1->3)-heptosyl-(1->5)-kdo2-lipidA)
   ADP-L-glycero-D-manno-heptose + Glucosyl-heptosyl-heptosyl-kdo2-lipidA -> ADP + H+ + Heptosyl-glucosyl-heptosyl-heptosyl-kdo2-lipidA  (cytosol)

18. Geobacter metallireucens modelified lipid A transport via ABC system (periplasm)
   ATP [cytosol] + H2O [cytosol] + Heptosyl-glucosyl-heptosyl-heptosyl-kdo2-lipidA [cytosol] -> ADP [cytosol] + H+ [cytosol] + Phosphate [cytosol] + Heptosyl-glucosyl-heptosyl-heptosyl-kdo2-lipidA [periplasm]
   Genes: WP_085364320.1

19. 4-amino-4-deoxy-L-arabinotransferase (LPS lipid A modification, periplasmic face of membrane))
   Undecaprenyl phosphate-4-amino-4-deoxy-L-arabinose + Heptosyl-glucosyl-heptosyl-heptosyl-kdo2-lipidA -> Undecaprenyl phosphate + 4-Amino-4-deoxy-L-arabinose modified core oligosaccharide lipid A (G. metallireducens, variant 1)  (periplasm)

20. G. metallireducens core lipid A transport via ABC system (periplasm to extracellular)
   ATP [cytosol] + H2O [cytosol] + 4-Amino-4-deoxy-L-arabinose modified core oligosaccharide lipid A (G. metallireducens, variant 1) [periplasm] -> ADP [cytosol] + H+ [cytosol] + Phosphate [cytosol] + 4-Amino-4-deoxy-L-arabinose modified core oligosaccharide lipid A (G. metallireducens, variant 1) [extracellular space]

21. Undecaprenyl phosphate transport (cytoplasm to periplasm)
   Undecaprenyl phosphate [periplasm] -> Undecaprenyl phosphate [cytosol]

22. Galactosyltransferase LPS O antigen biosynthesis
   Undecaprenyl phosphate + UDPgalactose -> UMP + Undecaprenyl-diphosphate-galactose  (cytosol)

23. Rhamnosyl transferase LPS O antigen biosynthesis
   DTDP-L-rhamnose + Undecaprenyl-diphosphate-galactose -> DTDP + H+ + Undecaprenyl-diphosphate-galactose-rhamnose  (cytosol)

24. Mannosyl transferase LPS O antigen biosynthesis
   GDP-D-mannose + Undecaprenyl-diphosphate-galactose-rhamnose -> GDP + H+ + Undecaprenyl-diphosphate-galactose-rhamnose-mannose  (cytosol)

25. Abequosyl transferase LPS O antigen biosynthesis
   Undecaprenyl-diphosphate-galactose-rhamnose-mannose + CDP-abequose -> CDP + H+ + Undecaprenyl diphosphate galactose-rhamnose-mannose-abequose  (cytosol)

26. Lipid A transport via ABC system (periplasm)
   ATP [cytosol] + H2O [cytosol] + KDO(2)-lipid (A) [cytosol] -> ADP [cytosol] + H+ [cytosol] + Phosphate [cytosol] + KDO(2)-lipid (A) [periplasm]
   Genes: WP_085363286.1 or WP_085364320.1

27. Lipid A transport via vector (periplasm to extracellular)
   KDO(2)-lipid (A) [periplasm] -> KDO(2)-lipid (A) [extracellular space]

28. Endotoxin Synthesis (palmitoleoyl ACP)
   Cis-hexadec-9-enoyl-[acyl-carrier protein] (n-C16:1) + KDO(2)-lipid IV(A) -> Acyl carrier protein + KDO(2)-lipid IV(A) with palmitoleoyl  (cytosol)
   Genes: WP_085363433.1

29. Endotoxin Synthesis (myristoyl transferase)
   KDO(2)-lipid IV(A) with palmitoleoyl + Myristoyl-ACP (n-C14:0ACP) -> Acyl carrier protein + Cold adapted KDO(2)-lipid (A)  (cytosol)

30. Lipid (cold) A transport via ABC system (periplasm)
   ATP [cytosol] + H2O [cytosol] + Cold adapted KDO(2)-lipid (A) [cytosol] -> ADP [cytosol] + H+ [cytosol] + Phosphate [cytosol] + Cold adapted KDO(2)-lipid (A) [periplasm]
   Genes: WP_085363286.1

31. Cold lipid A transport via vector (periplasm to extracellular)
   Cold adapted KDO(2)-lipid (A) [periplasm] -> Cold adapted KDO(2)-lipid (A) [extracellular space]

32. Sedoheptulose 7-phosphate isomerase, EC 5.3.1.28
   Sedoheptulose 7-phosphate -> D-Glycero-D-manno-heptose 7-phosphate  (cytosol)
   Genes: WP_085362961.1 or WP_085363549.1

33. D-glycero-D-manno-heptose 7-phosphate kinase
   ATP + D-Glycero-D-manno-heptose 7-phosphate -> ADP + D-Glycero-D-manno-heptose 1,7-bisphosphate + H+  (cytosol)
   Genes: WP_054599097.1 or WP_085362897.1

34. D-glycero-D-manno-heptose 1,7-bisphosphate phosphatase
   D-Glycero-D-manno-heptose 1,7-bisphosphate + H2O -> D-Glycero-D-manno-heptose 1-phosphate + Phosphate  (cytosol)

35. D-glycero-D-manno-hepose 1-phosphate adenyltransferase, EC 2.7.7.70
   ATP + D-Glycero-D-manno-heptose 1-phosphate + H+ -> ADP-D-glycero-D-manno-heptose + Diphosphate  (cytosol)
   Genes: WP_054599097.1 or WP_085362897.1

36. ADP-D-glycero-D-manno-heptose epimerase, EC 5.1.3.20
   ADP-D-glycero-D-manno-heptose -> ADP-L-glycero-D-manno-heptose  (cytosol)
   Genes: WP_054600001.1

37. UDP-glucuronate C-4'' decarboxylase, EC 1.1.1.305
   NAD+ + UDP-D-glucuronate -> CO2 + NADH + UDP-4-keto-pyranose  (cytosol)

38. UDP-4''-ketopentose:UDP-4-amino-4-deoxy-L-arabinose aminotransferase, EC 2.6.1.87
   L-Glutamate + UDP-4-keto-pyranose <-> 2-Oxoglutarate + Uridine 5''-diphospho-{beta}-4-deoxy-4-amino-L-arabinose  (cytosol)
   Genes: WP_085364173.1

39. Transport (cytoplasm to periplasm)
   Undecaprenyl phosphate-4-amino-4-deoxy-L-arabinose [cytosol] -> Undecaprenyl phosphate-4-amino-4-deoxy-L-arabinose [periplasm]